Organism: Janthinobacterium svalbardense. Proteins placed by automatic annotation (unreviewed entries).

Member: preQ1 synthase (EC 1.7.1.13). Genes: queF (CNX70_03710, A0A290X3A6)
  7-aminomethyl-7-carbaguanine + 2 NADP(+) = 7-cyano-7-carbaguanine + 2 NADPH + 3 H(+) [RHEA:13409]
Member: tRNA-guanosine(34) preQ1 transglycosylase (EC 2.4.2.29). Genes: tgt (CNX70_27555, A0A290X3N1)
  7-aminomethyl-7-carbaguanine + guanosine(34) in tRNA = 7-aminomethyl-7-carbaguanosine(34) in tRNA + guanine [RHEA:24104]
Member: S-adenosylmethionine:tRNA ribosyltransferase-isomerase (EC 2.4.99.17). Genes: queA (CNX70_27560, A0A290X2Y3)
  7-aminomethyl-7-carbaguanosine(34) in tRNA + S-adenosyl-L-methionine = epoxyqueuosine(34) in tRNA + adenine + L-methionine + 2 H(+) [RHEA:32155]
Member: epoxyqueuosine reductase (EC 1.17.99.6). Genes: queG (CNX70_25015, A0A290X2F2)
  epoxyqueuosine(34) in tRNA + AH2 = queuosine(34) in tRNA + A + H2O [RHEA:32159]

Pathway: tRNA-queuosine biosynthesis (trna modification) in Janthinobacterium svalbardense.
